# Tp5g24190 targets

Organism: Thellungiella parvula
Source: PlantRegMap
Method: promoter scan with the factor's binding motif, no further support

Genes with the motif in their promoter (232):
Tp1g00460, Tp1g01210, Tp1g02290, Tp1g03220, Tp1g03350, Tp1g03890, Tp1g04630, Tp1g04850, Tp1g04870, Tp1g05420, Tp1g05900, Tp1g06320, Tp1g07450, Tp1g09760, Tp1g11150, Tp1g11560, Tp1g12280, Tp1g13630, Tp1g14090, Tp1g14470, Tp1g16700, Tp1g17720, Tp1g18320, Tp1g18740, Tp1g22660,
Tp1g25310, Tp1g26240, Tp1g28400, Tp1g29490, Tp1g29900, Tp1g34460, Tp1g35200, Tp1g35280, Tp1g36030, Tp1g36900, Tp1g37340, Tp1g41570, Tp2g00880, Tp2g01860, Tp2g04490, Tp2g05240, Tp2g05760, Tp2g06230, Tp2g07500, Tp2g07930, Tp2g08870, Tp2g09730, Tp2g10600, Tp2g11010, Tp2g11640,
Tp2g12480, Tp2g15270, Tp2g16030, Tp2g16480, Tp2g17200, Tp2g18670, Tp2g19780, Tp2g20850, Tp2g24240, Tp2g24700, Tp2g24770, Tp2g25690, Tp2g26300, Tp2g27280, Tp2g27730, Tp2g27740, Tp2g27850, Tp2g30450, Tp2g30640, Tp3g03150, Tp3g05510, Tp3g05710, Tp3g05840, Tp3g06450, Tp3g08570,
Tp3g08640, Tp3g09400, Tp3g09560, Tp3g10490, Tp3g10660, Tp3g10970, Tp3g11130, Tp3g11540, Tp3g11950, Tp3g12240, Tp3g14590, Tp3g14930, Tp3g14940, Tp3g16320, Tp3g16330, Tp3g17100, Tp3g18740, Tp3g19070, Tp3g19170, Tp3g19570, Tp3g19650, Tp3g20260, Tp3g23190, Tp3g24030, Tp3g26950,
Tp3g27980, Tp3g28110, Tp3g29160, Tp3g30460, Tp3g32380, Tp3g32870, Tp3g33630, Tp4g01410, Tp4g03520, Tp4g03910, Tp4g04120, Tp4g04460, Tp4g05090, Tp4g10410, Tp4g10910, Tp4g13140, Tp4g13660, Tp4g13880, Tp4g17070, Tp4g17670, Tp4g18000, Tp4g18670, Tp4g19300, Tp4g19350, Tp4g21890,
Tp4g22280, Tp4g22610, Tp4g23820, Tp4g24620, Tp4g25340, Tp4g27490, Tp5g00770, Tp5g01270, Tp5g03730, Tp5g03810, Tp5g04210, Tp5g04970, Tp5g05070, Tp5g05590, Tp5g05880, Tp5g07810, Tp5g08280, Tp5g08290, Tp5g08400, Tp5g08480, Tp5g09120, Tp5g10250, Tp5g11120, Tp5g11130, Tp5g12230,
Tp5g12680, Tp5g14020, Tp5g14080, Tp5g16400, Tp5g19590, Tp5g20750, Tp5g21120, Tp5g22860, Tp5g23640, Tp5g24050, Tp5g24240, Tp5g26970, Tp5g27970, Tp5g28160, Tp5g30760, Tp5g31530, Tp5g31790, Tp5g33700, Tp5g35410, Tp5g35690, Tp5g35760, Tp6g00230, Tp6g01790, Tp6g04070, Tp6g04080,
Tp6g04690, Tp6g06300, Tp6g06480, Tp6g09370, Tp6g14420, Tp6g15140, Tp6g15340, Tp6g16260, Tp6g18920, Tp6g20490, Tp6g20810, Tp6g22530, Tp6g22580, Tp6g22960, Tp6g23160, Tp6g23620, Tp6g23630, Tp6g24830, Tp6g24900, Tp6g24960, Tp6g25100, Tp6g25690, Tp6g26210, Tp6g27480, Tp6g28390,
Tp6g28410, Tp6g28700, Tp6g30280, Tp6g31890, Tp6g32710, Tp6g32910, Tp6g34080, Tp6g35220, Tp6g36690, Tp6g36850, Tp6g38290, Tp7g00420, Tp7g06340, Tp7g10870, Tp7g13150, Tp7g15990, Tp7g16600, Tp7g17290, Tp7g17960, Tp7g19030, Tp7g19550, Tp7g24510, Tp7g25090, Tp7g25460, Tp7g26910,
Tp7g28080, Tp7g29430, Tp7g30090, Tp7g32070, Tp7g32080, Tp7g34530, Tp7g37290
